Staphylococcus aureus NCTC8317
==============================

Carbohydrate-active enzymes of this genome, by CAZy family (locus or protein name [GenBank protein]).
Taxonomy ID: 1280
Lineage: cellular organisms; Bacteria; Bacillati; Bacillota; Bacilli; Caryophanales; Staphylococcaceae; Staphylococcus
Glycoside Hydrolases (GH) in 14 proteins; GlycosylTransferases (GT) in 21 proteins; Polysaccharide Lyases (PL) in 1 proteins; Carbohydrate Esterases (CE) in 2 proteins; Carbohydrate-Binding Modules (CBM) in 5 proteins

GH1 (2): NCTC8317_00218 (BglA) [VDY47212.1]; NCTC8317_02137 (LacG) [VDY49005.1]
GH13 (3): NCTC8317_01411 (MalL) (fragment) [VDY48353.1]; NCTC8317_01410 (MalA) (fragment) [VDY48352.1]; NCTC8317_00425 (TreA) [VDY47416.1]
GH32 (1): NCTC8317_01979 (ScrB) [VDY48864.1]
GH73 (4): NCTC8317_02250 (Atl_3) [VDY49117.1]; NCTC8317_00956 (Atl_1) [VDY47909.1]; NCTC8317_02593 [VDY49453.1]; NCTC8317_01680 (Atl_2) [VDY48610.1]
GH170 (1): NCTC8317_00143 [VDY47137.1]
GHnc (3): NCTC8317_02039 (SceD) [VDY48918.1]; NCTC8317_01905 (YqbO) [VDY48791.1]; NCTC8317_02516 (IsaA) [VDY49376.1]
GT2 (5): NCTC8317_00210 [VDY47204.1]; NCTC8317_02615 (IcaA) [VDY49475.1]; NCTC8317_00627 (TagX) [VDY47592.1]; NCTC8317_02510 (CrtQ) [VDY49370.1]; NCTC8317_00692 (YfdH) [VDY47656.1]
GT4 (7): NCTC8317_02597 (GftA) [VDY49457.1]; NCTC8317_00540 (Tage_2) [VDY47507.1]; NCTC8317_01361 (Pimb_2) [VDY48304.1]; NCTC8317_00539 (Tage_1) [VDY47506.1]; NCTC8317_00082 (Pimb_1) [VDY47076.1]; NCTC8317_00114 (CapL) [VDY47108.1]; NCTC8317_00111 (CapI) [VDY47105.1]
GT8 (1): NCTC8317_02596 [VDY49456.1]
GT26 (1): NCTC8317_00623 (TagA) [VDY47588.1]
GT28 (2): NCTC8317_00919 (UgtP) [VDY47876.1]; NCTC8317_01321 (MurG) [VDY48266.1]
GT51 (3): NCTC8317_01353 (PonA) [VDY48296.1]; NCTC8317_01825 (MgT) [VDY48713.1]; NCTC8317_01631 (SgtA) [VDY48564.1]
GT119 (2): NCTC8317_01015 (Ftsw_1) [VDY47967.1]; NCTC8317_02027 (Ftsw_2) [VDY48907.1]
PL8 (1): NCTC8317_02149 [VDY49017.1]
CE4 (1): NCTC8317_02617 (IcaB) [VDY49477.1]
CE9 (1): NCTC8317_00689 (NagA) [VDY47653.1]
CBM50 (3): NCTC8317_00064 (SpA) [VDY47058.1]; NCTC8317_00745 (LysM) [VDY47709.1]; NCTC8317_01382 (EbpS) [VDY48325.1]
CBM50+CBM50 (1): NCTC8317_00652 (SsaA) [VDY47616.1]
CBM50+CBM50+CBM50 (1): NCTC8317_00414 (AmiD) [VDY47406.1]